# Glyoxylate and dicarboxylate metabolism - Microbacterium phosphatis
KEGG pathway mphs00630
Organism: Microbacterium phosphatis (Prokaryotes > Bacteria > Actinomycetota > Microbacterium)
Genes are placed on KEGG's reference pathway by orthology. The organism may not use every step.
Only part of this genome's gene assignments is listed here.
Class: Metabolism > Carbohydrate metabolism

Reactions
- Glycine => Ammonia. Glycine + Tetrahydrofolate + NAD+ <=> 5,10-Methylenetetrahydrofolate + Ammonia + CO2 + NADH + H+ (R01221, EC 1.4.1.27). Catalysed by dihydrolipoyl dehydrogenase: lpdA (ACOKGD_05455), lpdA (ACOKGD_08445); glycine cleavage system T protein (aminomethyltransferase): gcvT (ACOKGD_09550).
- Acetate => Acetyl-CoA. ATP + Acetate + CoA <=> AMP + Diphosphate + Acetyl-CoA (R00235, EC 6.2.1.1). Catalysed by acetyl-CoA synthetase: acs (ACOKGD_12220).
- N-Formylderivatives => Formate. 10-Formyltetrahydrofolate + H2O <=> Formate + Tetrahydrofolate (R00944, EC 3.5.1.10). Catalysed by formyltetrahydrofolate deformylase: purU (ACOKGD_00400), purU (ACOKGD_00425), purU (ACOKGD_02445).
